NAD(+) biosynthesis in Alloiococcus otitis ATCC 51267

Class: Cofactor biosynthesis. Proteins placed by automatic annotation (unreviewed entries).

Sub-pathway: nicotinate D-ribonucleotide from nicotinate
Step 1 of 1: nicotinate phosphoribosyltransferase (EC 6.3.4.21). Genes: HMPREF9698_01425 (K9E7S8)
  5-phospho-alpha-D-ribose 1-diphosphate + nicotinate + ATP + H2O = nicotinate beta-D-ribonucleotide + ADP + phosphate + diphosphate [RHEA:36163]

Sub-pathway: nicotinate D-ribonucleotide from quinolinate
Step 1 of 1: nicotinate-nucleotide diphosphorylase (carboxylating) (EC 2.4.2.19). Genes: HMPREF9698_00160 (K9EBR8)
  nicotinate beta-D-ribonucleotide + CO2 + diphosphate = quinolinate + 5-phospho-alpha-D-ribose 1-diphosphate + 2 H(+) [RHEA:12733]

Sub-pathway: deamido-NAD(+) from nicotinate D-ribonucleotide
Step 1 of 1: nicotinate-nucleotide adenylyltransferase (EC 2.7.7.18). Genes: nadD (HMPREF9698_00097, K9EAX2)
  nicotinate beta-D-ribonucleotide + ATP + H(+) = deamido-NAD(+) + diphosphate [RHEA:22860]

Sub-pathway: NAD(+) from deamido-NAD(+) (ammonia route)
Step 1 of 1: NAD(+) synthase (EC 6.3.1.5). Genes: nadE (HMPREF9698_01426, K9EVP3)
  deamido-NAD(+) + NH4(+) + ATP = AMP + diphosphate + NAD(+) + H(+) [RHEA:21188]
